Regulon: Bv8_197040_ozas targets
Species: Beta vulgaris
Database: PlantRegMap
Method: promoter scan with the factor's binding motif, no further support

Genes with the motif in their promoter (263):
Bv1_000480_iwzy, Bv1_002540_sqcd, Bv1_004430_ogpg, Bv1_005691z12, Bv1_007211z20, Bv1_007600_pdws, Bv1_008970_troo, Bv1_009930_izrp, Bv1_010401z56, Bv1_010530_prem, Bv1_010650_gfpg, Bv1_011591z90, Bv1_011970_tsyx, Bv1_014260_waoc, Bv1_014420_zjec, Bv1_014430_wzqm, Bv1_014600_qjpk, Bv1_016030_ijzu, Bv1_016920_ytts, Bv1_017940_tjmp, Bv1_019650_ipzu, Bv1_019970_epdp, Bv1_021381z281, Bv1_021400_stne, Bv1_021520_xssm,
Bv1_022470_xcou, Bv1_023190_uuar, Bv2_023620_idtw, Bv2_025770_yfwe, Bv2_028060_qzcm, Bv2_028230_aukd, Bv2_029700_pfgu, Bv2_032190_poty, Bv2_034110_ggus, Bv2_035150_qjkr, Bv2_035270_gqgw, Bv2_036960_kenr, Bv2_037600_oxzq, Bv2_038280_jgzr, Bv2_039130_tcwh, Bv2_039160_ajkh, Bv2_039211z507, Bv2_039280_ftit, Bv2_040250_myss, Bv2_041910_qwey, Bv2_044161z593, Bv2_045700_thdn, Bv2_046210_mrcu, Bv2_046720_ishy, Bv2_047680_gdsx,
Bv3_049290_kacx, Bv3_049310_eccy, Bv3_050490_iorz, Bv3_050500_cqas, Bv3_052510_xzdh, Bv3_052690_izpp, Bv3_056450_iixp, Bv3_057620_sqyj, Bv3_058011z741, Bv3_059070_zjko, Bv3_059960_jyen, Bv3_062350_hnad, Bv3_062840_tojm, Bv3_064370_hfho, Bv3_064590_ezro, Bv3_065690_wkmk, Bv3_067050_gkci, Bv3_070270_jnpe, Bv3_070280_hkfi, Bv4_072110_jtdz, Bv4_073960_jkja, Bv4_074570_pkiz, Bv4_075210_ifgr, Bv4_078090_drzm, Bv4_078430_iwsj,
Bv4_083621z1008, Bv4_083770_ufkm, Bv4_084430_ocxr, Bv4_084461z1029, Bv4_084600_cspk, Bv4_085431z1053, Bv4_085570_jrux, Bv4_086910_fmir, Bv4_087480_atoz, Bv4_089610_pcnd, Bv4_089780_ijxy, Bv4_090170_aydt, Bv4_090410_ruju, Bv4_091520_ohgj, Bv4_091580_soxs, Bv4_091810_yimq, Bv4_092500_jmix, Bv4_095281z1234, Bv4_095330_njkg, Bv4_095350_xxiq, Bv4_095630_xfhf, Bv4_095900_twpc, Bv4_095981z1257, Bv4_097290_mknp, Bv5_098100_gnra,
Bv5_100190_jrzy, Bv5_101271z1323, Bv5_101960_gguq, Bv5_103120_gesq, Bv5_103550_yyso, Bv5_104270_iomm, Bv5_104861z1354, Bv5_106640_gxrk, Bv5_108280_ehks, Bv5_108520_ezor, Bv5_110320_inqt, Bv5_110911z1500, Bv5_111530_gjcg, Bv5_112600_mkxc, Bv5_114310_fqgf, Bv5_115000_exyn, Bv5_116640_wfig, Bv5_117780_pxyd, Bv5_118670_icgz, Bv5_118710_mipq, Bv5_119910_cjhh, Bv5_120191z1665, Bv5_120660_zkjr, Bv5_123640_dwcm, Bv5_125370_nahs,
Bv5_126951z1788, Bv6_130790_koge, Bv6_131560_jywi, Bv6_137990_igpa, Bv6_138420_mmwu, Bv6_138440_etph, Bv6_138590_gzfr, Bv6_139351z1869, Bv6_139660_wjii, Bv6_141620_gtft, Bv6_141630_erfi, Bv6_142810_pznc, Bv6_143150_yadq, Bv6_143660_crqu, Bv6_145560_dxfn, Bv6_145681z2106, Bv6_147100_rest, Bv6_147260_ihnw, Bv6_149840_tdcj, Bv6_149900_ooqf, Bv6_151050_wxar, Bv6_156050_nizj, Bv7_157910_aooc, Bv7_157990_noks, Bv7_158180_jsqu,
Bv7_160370_qrnk, Bv7_160770_ufkf, Bv7_161340_efaf, Bv7_161350_rpry, Bv7_162910_yexh, Bv7_163080_nkwk, Bv7_165510_xizh, Bv7_166741z2527, Bv7_167071z2536, Bv7_167470_wauz, Bv7_168271z2572, Bv7_168300_wzoj, Bv7_168880_agpd, Bv7_169190_dwgx, Bv7_169510_xfcu, Bv7_170600_ptjo, Bv7_170650_csxj, Bv7_171890_ygwk, Bv7_173080_pqio, Bv7_175290_mott, Bv7_177400_eiok, Bv8_182740_dkze, Bv8_184510_jeja, Bv8_185370_sqks, Bv8_186000_dpty,
Bv8_186570_yukw, Bv8_186650_iaui, Bv8_186840_oyjh, Bv8_187050_mizi, Bv8_189880_yafe, Bv8_191150_rxjw, Bv8_192180_afsr, Bv8_192720_efum, Bv8_194070_nnse, Bv8_195050_kdrg, Bv8_197040_ozas, Bv8_197400_guce, Bv8_201330_smun, Bv9_202480_rpzd, Bv9_207040_epka, Bv9_209590_dhqk, Bv9_210880_etud, Bv9_212640_sirk, Bv9_213070_tqaa, Bv9_213080_mzmt, Bv9_213420_esai, Bv9_213690_zumo, Bv9_214540_wzio, Bv9_215190_jqef, Bv9_216890_owfm,
Bv9_217190_yxhs, Bv9_217420_ijhf, Bv9_217941z3317, Bv9_217950_noqj, Bv9_218190_sxzk, Bv9_218210_wuok, Bv9_218510_wirr, Bv9_219020_fmcf, Bv9_221370_soth, Bv9_221540_dxpk, Bv9_222030_hdkm, Bv9_222591z3333, Bv9_222700_jdeg, Bv9_224280_wrdn, Bv9_224930_sioc, Bv_001830_xauc, Bv_002071z66, Bv_003870_kztx, Bv_004550_dzif, Bv_007390_yccy, Bv_007610_xkoe, Bv_007611z239, Bv_011240_sfcc, Bv_012790_tgpg, Bv_014491z473,
Bv_014951z499, Bv_016811z661, Bv_017900_ahta, Bv_017910_neyf, Bv_018251z908, Bv_018411z955, Bv_019221z1100, Bv_020071z1307, Bv_021101z1467, Bv_024571z2131, Bv_024801z2191, Bv_025570_ahmz, Bv_025680_adyy, Bv_029300_opur, Bv_029790_pqrq, Bv_031631z3852, Bv_032200_sfdn, Bv_032550_eqmd, Bv_032940_feeh, Bv_033161z4346, Bv_033291z4411, Bv_033761z4553, Bv_035591z5166, Bv_036151z5403, Bv_036411z5532,
Bv_037371z5924, Bv_037790_zkud, Bv_038111z6266, Bv_038311z6382, Bv_038701z6531, Bv_039111z6709, Bv_039571z6923, Bv_039831z7072, Bv_040531z7459, Bv_040621z7501, Bv_041290_izfn, Bv_042770_nxpn, Bv_042941z9124
